# Valine, leucine and isoleucine degradation - Actinobacillus succinogenes
KEGG pathway asu00280
Organism: Actinobacillus succinogenes (Prokaryotes > Bacteria > other Gammaproteobacteria > Actinobacillus)
Genes are placed on KEGG's reference pathway by orthology. The organism may not use every step.
Class: Metabolism > Amino acid metabolism

## Reactions
* L-Leucine <=> 4-Methyl-2-oxopentanoate. L-Leucine + 2-Oxoglutarate <=> 4-Methyl-2-oxopentanoate + L-Glutamate (R01090, EC 2.6.1.42). Catalysed by branched-chain amino acid aminotransferase: Asuc_1698.
* Enzyme N6-(dihydrolipoyl)lysine => Enzyme N6-(lipoyl)lysine. Enzyme N6-(dihydrolipoyl)lysine + NAD+ <=> Enzyme N6-(lipoyl)lysine + NADH + H+ (R07618, EC 1.8.1.4). Catalysed by dihydrolipoyl dehydrogenase: Asuc_0944.
* (S)-3-Hydroxyisobutyrate <=> (S)-Methylmalonate semialdehyde. (S)-3-Hydroxyisobutyrate + NAD+ <=> (S)-Methylmalonate semialdehyde + NADH + H+ (R05066, EC 1.1.1.31). Catalysed by 3-hydroxyisobutyrate dehydrogenase: Asuc_0552.
* (S)-Methylmalonate semialdehyde => Methylmalonate. (S)-Methylmalonate semialdehyde + NAD+ + H2O <=> Methylmalonate + NADH + H+ (R03869, EC 1.2.1.3). Catalysed by aldehyde dehydrogenase (NAD+): Asuc_1065.
* L-Valine <=> 3-Methyl-2-oxobutanoic acid. L-Valine + 2-Oxoglutarate <=> 3-Methyl-2-oxobutanoic acid + L-Glutamate (R01214, EC 2.6.1.42). Catalysed by branched-chain amino acid aminotransferase: Asuc_1698.
* L-Isoleucine <=> (S)-3-Methyl-2-oxopentanoic acid. L-Isoleucine + 2-Oxoglutarate <=> (S)-3-Methyl-2-oxopentanoic acid + L-Glutamate (R02199, EC 2.6.1.42). Catalysed by branched-chain amino acid aminotransferase: Asuc_1698.
